NCR3LG1
Organism: Pan troglodytes

Receptors in cell-cell communication lists:
- NCR3 (Natural cytotoxicity triggering receptor 3): listed by ConnectomeDB2025; inferred from the human pair; PMID 19528259